Wybutosine-tRNA(Phe) biosynthesis in Lodderomyces elongisporus NRRL YB-4239

Class: tRNA modification. Proteins placed by automatic annotation (unreviewed entries).

Member: tRNA 4-demethylwyosine synthase (AdoMet-dependent) (EC 4.1.3.44). Genes: LELG_04868 (A5E5H9)
  N(1)-methylguanosine(37) in tRNA(Phe) + pyruvate + S-adenosyl-L-methionine = 4-demethylwyosine(37) in tRNA(Phe) + 5'-deoxyadenosine + L-methionine + CO2 + H2O [RHEA:36347]
Member: tRNA(Phe) (4-demethylwyosine(37)-C(7)) aminocarboxypropyltransferase (EC 2.5.1.114). Genes: LELG_02782 (A5DZJ5)
  4-demethylwyosine(37) in tRNA(Phe) + S-adenosyl-L-methionine = 4-demethyl-7-[(3S)-3-amino-3-carboxypropyl]wyosine(37) in tRNA(Phe) + S-methyl-5'-thioadenosine + H(+) [RHEA:36355]
Member: tRNA(Phe) {7-[3-amino-3-(methoxycarbonyl)propyl]wyosine(37)-N}-methoxycarbonyltransferase (EC 2.3.1.231); tRNA(Phe) [7-(3-amino-3-carboxypropyl)wyosine(37)-O]-methyltransferase (EC 2.1.1.290). Genes: LELG_01392 (A5DVK6)
  7-[(3S)-(3-amino-3-methoxycarbonyl)propyl]wyosine(37) in tRNA(Phe) + S-adenosyl-L-methionine + CO2 = wybutosine(37) in tRNA(Phe) + S-adenosyl-L-homocysteine + 2 H(+) [RHEA:37119]
  7-[(3S)-3-amino-3-carboxypropyl]wyosine(37) in tRNA(Phe) + S-adenosyl-L-methionine = 7-[(3S)-(3-amino-3-methoxycarbonyl)propyl]wyosine(37) in tRNA(Phe) + S-adenosyl-L-homocysteine [RHEA:36903]
